Protein lipoylation via endogenous pathway in Modestobacter italicus

Class: Protein modification. Proteins placed by automatic annotation (unreviewed entries).

Sub-pathway: protein N(6)-(lipoyl)lysine from octanoyl-[acyl-carrier-protein]
Step 1 of 2: lipoyl(octanoyl) transferase (EC 2.3.1.181). Genes: lipB (MODMU_3555, I4F004)
  octanoyl-[ACP] + L-lysyl-[protein] = N(6)-octanoyl-L-lysyl-[protein] + holo-[ACP] + H(+) [RHEA:17665]
Step 2 of 2: lipoyl synthase (EC 2.8.1.8). Genes: lipA (MODMU_1966, I4EVI9)
  [[Fe-S] cluster scaffold protein carrying a second [4Fe-4S](2+) cluster] + N(6)-octanoyl-L-lysyl-[protein] + 2 oxidized [2Fe-2S]-[ferredoxin] + 2 S-adenosyl-L-methionine + 4 H(+) = [[Fe-S] cluster scaffold protein] + N(6)-[(R)-dihydrolipoyl]-L-lysyl-[protein] + 4 Fe(3+) + 2 hydrogen sulfide + 2 5'-deoxyadenosine + 2 L-methionine + 2 reduced [2Fe-2S]-[ferredoxin] [RHEA:16585]
